Organism: Synechococcus sp. PCC 11901
Source: CyanoCyc_PCC11901 (gene list; steps from MetaCyc) (computationally predicted pathway/genome database)

Reaction steps:
1. glycerone phosphate + NAD(P)H + H+ => sn-glycerol 3-phosphate + NAD(P)+ (EC 1.1.1.94)
2. an acyl-CoA + sn-glycerol 3-phosphate => a 2-lysophosphatidate + coenzyme A (EC 2.3.1.15)
3. an acyl-CoA + a 2-lysophosphatidate => a phosphatidate + coenzyme A (EC 2.3.1.51)
4. CTP + a phosphatidate + H+ => a CDP-diacylglycerol + diphosphate (EC 2.7.7.41)

Genes (6): FEK30_RS02005, FEK30_RS01540, FEK30_RS08845, FEK30_RS09320, FEK30_RS03915, FEK30_RS03910

This is the pathway CDP-diacylglycerol biosynthesis I

Identifier: PWY-5667
Synonyms: CDP-diacylglycerol biosynthesis
Pathway class: CDP-diacylglycerol Biosynthesis
Part of: superpathway of phospholipid biosynthesis II (plants); superpathway of phospholipid biosynthesis III (E. coli); phosphatidylglycerol biosynthesis II (non-plastidic)
Linked pathways: glycerone phosphate -> glycolysis I (from glucose 6-phosphate); a CDP-diacylglycerol -> cardiolipin biosynthesis I -> phosphatidylserine and phosphatidylethanolamine biosynthesis I
Expected taxonomic range: Eukaryota; Bacteria
References: PMID 6997313

Summary (from the reference record of this pathway):
General Background

Phospholipids are important membrane components. Most of the phospholipids belong to the category of phosphoglycerides. The simplest phosphoglycerides, which are known as phosphatidates, are composed of a glycerol molecule attached to two fatty acids and one phosphate group. The carboxyl group of each fatty acid is esterified to the hydroxyl groups on carbon-1 and carbon-2 of the glycerol molecule, while the phosphate group is attached to carbon-3 by an ester link. Phosphatidates are precursors for many phosphoglycerides found in animals, plants and yeast, including a phosphatidylinositol, an L-1-phosphatidylserine, an L-1-phosphatidylethanolamine, and a cardiolipin.

As part of the synthesis of phosphoglycerides, either the phosphatidate or the modifying compound need to be activated by CTP. In some cases, the modifying compound is activated, as in the case of choline and ethanolamine, which form CDP-choline and CDP-ethanolamine, respectively. However, in the case of other compounds, such as L-serine and myo-inositol, the phosphatidate is activated first, forming a CDP-diacylglycerol, which then reacts with the modifying compound to form the phosphoglyceride.

About This Pathway

This pathway describes the biosynthesis of a CDP-diacylglycerol in eukaryotes and some Gram-negative bacteria (primarily the Gammaproteobacteria). In this pathway the production of the intermediate a 1-acyl-sn-glycerol 3-phosphate is catalyzed by the membrane-bound enzyme glycerol-3-phosphate acyltransferase. The bacterial enzyme, encoded by plsB, can utilize either an acyl-[acyl-carrier protein] or a long-chain acyl-CoA thioesters as the acyl donors, while the eukaryotic enzymes can only accept the acyl-CoA thiesters.

The addition of the second acyl moiety is catalyzed by 1-acylglycerol-3-phosphate O-acyltransferase. The bacterial enzyme, which is universally expressed in all bacteria, is encoded by plsC. As in the case of PlsB, the bacterial enzyme can utilize either a fatty acyl-[acp] or an acyl-CoA thioester as the acyl donor, while the eukaryotic enzyme can only accept acyl-CoA thioesters.

A pathway that describes the usage of fatty acyl-[acp] donors can be found at CDP-diacylglycerol biosynthesis II. It should be noted that most bacteria utilize a different route for the synthesis of a 1-acyl-sn-glycerol 3-phosphate, as described in CDP-diacylglycerol biosynthesis III.

More information can be found in superpathway of phospholipid biosynthesis II (plants).
